Two-component system - Methylocystis rosea
KEGG pathway mros02020
Organism: Methylocystis rosea (Prokaryotes > Bacteria > Alphaproteobacteria > Methylocystis)
Derived from the reference map by orthology, which does not show that the pathway is active here.
Class: Environmental Information Processing > Signal transduction

## Interactions and regulation (reference wiring, genes placed by orthology)
- Orthophosphate is linked to EHO51_13835 [phoR] (relation type not given).
- EHO51_13835 [phoR] activates phoB by phosphorylation.
- Potassium cation is linked to EHO51_07080 [envZ] (relation type not given).
- EHO51_07080 [envZ] activates EHO51_07075 [ompR] by phosphorylation.
- Potassium cation activates EHO51_13545 [kdpD].
- EHO51_13545 [kdpD] activates EHO51_13550 [kdpE] by phosphorylation.
- EHO51_13550 [kdpE] induces expression of kdpA, kdpB and kdpC.
- EHO51_03180 [glnD] activates EHO51_09285 [glnB].
- EHO51_09285 [glnB] activates EHO51_06910 [glnL].
- EHO51_06910 [glnL] activates ntrC by phosphorylation.
- ntrC induces expression of glnA.
- Nitrogen is linked to EHO51_06910 [glnL] and EHO51_06900 [ntrY] (relation type not given).
- EHO51_06900 [ntrY] activates EHO51_06895 [ntrX] by phosphorylation.
- EHO51_06895 [ntrX] induces expression of nifA.
- Hydrogen is linked to the complex of EHO51_17465 [hupU] + EHO51_17420 [hupV]/EHO51_17470 [hupV] (relation type not given).
- The complex of EHO51_17465 [hupU] + EHO51_17420 [hupV]/EHO51_17470 [hupV] activates EHO51_17460 [hupT].
- EHO51_17460 [hupT] inhibits EHO51_17455 [hupR] by phosphorylation.
- EHO51_17455 [hupR] induces expression of EHO51_10370 [hyaA]/EHO51_17475 [hyaA], EHO51_10365 [hyaB]/EHO51_17480 [hyaB] and cybH.
- EHO51_12705 [chvG] activates EHO51_12700 [chvI] by phosphorylation.
- EHO51_10480 [divJ] activates EHO51_10210 [divK]/EHO51_11870 [divK] by phosphorylation.
- EHO51_10210 [divK]/EHO51_11870 [divK] activates EHO51_03210 [pleC].
- EHO51_10210 [divK]/EHO51_11870 [divK] indirectly inhibits EHO51_04745 [cckA].
- EHO51_04745 [cckA] activates EHO51_01795 [chpT] by phosphorylation.
- EHO51_01795 [chpT] inhibits EHO51_08425 [cpdR] by phosphorylation.
- EHO51_01795 [chpT] activates EHO51_01805 [ctrA] by phosphorylation.
- Oxygen is linked to EHO51_06400 [fixL]/EHO51_17250 [fixL]/EHO51_19785 [fixL] (relation type not given).
- EHO51_06400 [fixL]/EHO51_17250 [fixL]/EHO51_19785 [fixL] activates EHO51_17255 [fixJ] by phosphorylation.
- EHO51_17255 [fixJ] induces expression of nifA.
- EHO51_05710 [regB] activates EHO51_05705 [regA] by phosphorylation.
- EHO51_05705 [regA] induces expression of EHO51_17070 [pufM] group (EHO51_17070 [pufM], EHO51_17065 [pufL], EHO51_17060 [pufA], EHO51_17055 [pufB]), puhA, EHO51_06525 [CYC]/EHO51_10725 [CYC], nifA, petA, EHO51_07250 [CYTB], EHO51_07245 [CYC1], EHO51_14210 [cydA], cydB and cydX.

## Genes
- EHO51_13835: two-component sensor histidine kinase [K07636; EC 2.7.13.3]
- phoB (EHO51_13805): phosphate regulon transcriptional regulatory protein PhoB [K07657]
- EHO51_09295: phosphate ABC transporter substrate-binding protein [K02040]
- pstS (EHO51_13830): phosphate ABC transporter substrate-binding protein PstS [K02040]
- EHO51_07080: HAMP domain-containing protein [K07638; EC 2.7.13.3]
- EHO51_07075: DNA-binding response regulator [K07659]
- EHO51_03195: Do family serine endopeptidase [K04771; EC 3.4.21.107]
- EHO51_07780: Do family serine endopeptidase [K04771; EC 3.4.21.107]
- EHO51_02085: efflux RND transporter periplasmic adaptor subunit [K07799]
- EHO51_02080: acriflavine resistance protein B [K07788]
- EHO51_02075: acriflavine resistance protein B [K07789]
- EHO51_18570: TolC family protein [K07796]
- EHO51_20095: TolC family protein [K07796]
- EHO51_18575: efflux RND transporter periplasmic adaptor subunit [K07798]
- EHO51_18725: efflux RND transporter periplasmic adaptor subunit [K07798]
- EHO51_20100: efflux RND transporter periplasmic adaptor subunit [K07798]
- EHO51_18580: efflux RND transporter permease subunit [K07787]
- EHO51_18720: efflux RND transporter permease subunit [K07787]
- EHO51_20105: efflux RND transporter permease subunit [K07787]
- EHO51_13545: sensor histidine kinase KdpD [K07646; EC 2.7.13.3]
- EHO51_13550: DNA-binding response regulator [K07667]
- kdpA (EHO51_13530): potassium-transporting ATPase subunit KdpA [K01546]
- kdpB (EHO51_13535): K(+)-transporting ATPase subunit B [K01547; EC 7.2.2.6]
- kdpC (EHO51_13540): potassium-transporting ATPase subunit KdpC [K01548]
- EHO51_08855: heme A synthase [K02259; EC 1.17.99.9]
- dnaA (EHO51_05690): chromosomal replication initiator protein DnaA [K02313]
- EHO51_16125: hypothetical protein [K02313]
- EHO51_12705: HAMP domain-containing protein [K14980; EC 2.7.13.3]
- EHO51_12700: DNA-binding response regulator [K14981]
- EHO51_08260: peptidase M15 [K08641; EC 3.4.13.22]
- EHO51_09150: aldolase [K01644; EC 4.1.3.34]
- EHO51_14665: CoA ester lyase [K01644; EC 4.1.3.34]
- EHO51_13065: triphosphoribosyl-dephospho-CoA synthase [K05966; EC 2.4.2.52]
- EHO51_09260: DNA-binding response regulator [K07685]
- EHO51_01435: HAMP domain-containing protein [K07675; EC 2.7.13.3]
- EHO51_09010: HAMP domain-containing protein [K07675; EC 2.7.13.3]
- EHO51_16490: ATP-binding protein [K07675; EC 2.7.13.3]
- EHO51_01430: DNA-binding response regulator [K07689]
- EHO51_03180: [protein-PII] uridylyltransferase [K00990; EC 2.7.7.59]
- EHO51_09285: P-II family nitrogen regulator [K04751]
- EHO51_06910: PAS domain-containing protein [K07708; EC 2.7.13.3]
- ntrC (EHO51_06905): nitrogen regulation protein NR(I) [K07712]
- glnA (EHO51_09290): type I glutamate--ammonia ligase [K01915; EC 6.3.1.2]
- EHO51_06900: PAS domain-containing sensor histidine kinase [K13598; EC 2.7.13.3]
- EHO51_06895: sigma-54-dependent Fis family transcriptional regulator [K13599]
- nifA (EHO51_16510): nif-specific transcriptional activator NifA [K02584]
- nifA (EHO51_16630): nif-specific transcriptional activator NifA [K02584]
- EHO51_05900: 3-oxoacid CoA-transferase subunit A [K01034; EC 2.8.3.8, 2.8.3.9]
- EHO51_12435: 3-oxoacid CoA-transferase subunit A [K01034; EC 2.8.3.8, 2.8.3.9]
- EHO51_05905: 3-oxoacid CoA-transferase subunit B [K01035; EC 2.8.3.8, 2.8.3.9]
- EHO51_12430: 3-oxoacid CoA-transferase subunit B [K01035; EC 2.8.3.8, 2.8.3.9]
- EHO51_03030: acetyl-CoA C-acetyltransferase [K00626; EC 2.3.1.9]
- EHO51_10635: acetyl-CoA C-acetyltransferase [K00626; EC 2.3.1.9]
- EHO51_11170: acetyl-CoA C-acyltransferase [K00626; EC 2.3.1.9]
- EHO51_15705: extracellular solute-binding protein [K08478]
- dctA (EHO51_03410): C4-dicarboxylate transporter DctA [K11103]
- rpoN (EHO51_14425): RNA polymerase sigma-54 factor [K03092]
- EHO51_17465: HupU protein [K23548; EC 1.12.99.6]
- EHO51_17420: hypothetical protein [K23549; EC 1.12.99.6]
- EHO51_17470: HupV protein [K23549; EC 1.12.99.6]
- EHO51_17460: PAS domain-containing protein [K19661; EC 2.7.13.3]
- EHO51_17455: sigma-54-dependent Fis family transcriptional regulator [K19641]
- EHO51_10370: hydrogenase expression protein HypE [K06282; EC 1.12.99.6]
- EHO51_17475: uptake hydrogenase small subunit [K06282; EC 1.12.99.6]
- EHO51_10365: hydrogenase [K06281; EC 1.12.99.6]
- EHO51_17480: nickel-dependent hydrogenase large subunit [K06281; EC 1.12.99.6]
- cybH (EHO51_17485): Ni/Fe-hydrogenase, b-type cytochrome subunit [K03620]
- EHO51_01170: hypothetical protein [K00575; EC 2.1.1.80]
- EHO51_02865: hybrid sensor histidine kinase/response regulator [K11354; EC 2.7.13.3]
- EHO51_17115: GAF domain-containing protein [K11354; EC 2.7.13.3]
- EHO51_03210: PAS domain-containing protein [K07716; EC 2.7.13.3]
- EHO51_10480: sensor histidine kinase [K11357; EC 2.7.13.3]
- EHO51_10210: response regulator [K11443]
- EHO51_11870: response regulator [K11443]
- EHO51_04745: response regulator [K13587; EC 2.7.13.3]
- EHO51_01795: histidine phosphotransferase [K13588]
- EHO51_01805: DNA-binding response regulator [K13584]
- EHO51_08425: response regulator [K13589]
- EHO51_06400: PAS domain S-box protein [K14986; EC 2.7.13.3]
- EHO51_17250: GHKL domain-containing protein [K14986; EC 2.7.13.3]
- EHO51_19785: PAS domain S-box protein [K14986; EC 2.7.13.3]
- EHO51_17255: response regulator [K14987]
- EHO51_02660: Crp/Fnr family transcriptional regulator [K10914]
- EHO51_03555: Crp/Fnr family transcriptional regulator [K10914]
- EHO51_08005: Crp/Fnr family transcriptional regulator [K10914]
- EHO51_12045: cyclic nucleotide-binding domain-containing protein [K10914]
- EHO51_14445: cyclic nucleotide-binding domain-containing protein [K10914]
- EHO51_03775: enoyl-CoA hydratase [K13816]
- glsA (EHO51_05600): glutaminase A [K01425; EC 3.5.1.2]
- EHO51_05710: sensor histidine kinase [K15011; EC 2.7.13.3]
- EHO51_05705: DNA-binding response regulator [K15012]
- EHO51_17070: photosynthetic reaction center subunit M [K08929]
- EHO51_17065: photosynthetic reaction center subunit L [K08928]
- EHO51_17060: light-harvesting protein [K08926]
- EHO51_17055: light-harvesting protein [K08927]
- puhA (EHO51_17200): photosynthetic reaction center subunit H [K13991]
- petA (EHO51_01920): ubiquinol-cytochrome c reductase iron-sulfur subunit [K00411; EC 7.1.1.8]
- petA (EHO51_07255): ubiquinol-cytochrome c reductase iron-sulfur subunit [K00411; EC 7.1.1.8]
- petA (EHO51_18500): ubiquinol-cytochrome c reductase iron-sulfur subunit [K00411; EC 7.1.1.8]
- EHO51_07250: cytochrome b [K00412]
- EHO51_07245: cytochrome c1 [K00413]
- EHO51_06525: cytochrome c family protein [K08738]
- EHO51_10725: cytochrome c [K08738]
- EHO51_14210: cytochrome bd-I ubiquinol oxidase subunit CydA [K00425; EC 7.1.1.7]
- cydB (EHO51_14205): cytochrome d ubiquinol oxidase subunit II [K00426; EC 7.1.1.7]
- cydX (EHO51_14200): cytochrome bd-I oxidase subunit CydX [K00424; EC 7.1.1.7]
- EHO51_00105: channel protein TolC [K12340]
- EHO51_06265: channel protein TolC [K12340]
- EHO51_07125: channel protein TolC [K12340]
- EHO51_14790: channel protein TolC [K12340]
- EHO51_18855: channel protein TolC [K12340]
- EHO51_12835: sugar transporter [K01991]
- EHO51_01095: UDP-N-acetylglucosamine 2-epimerase (non-hydrolyzing) [K01791; EC 5.1.3.14]
